Pantothenate and CoA biosynthesis - Leptothrix cholodnii
KEGG pathway lch00770
Organism: Leptothrix cholodnii (Prokaryotes > Bacteria > Betaproteobacteria > Leptothrix)
The steps and any description are KEGG's general ones. This genome's genes are matched to them by orthology.
Class: Metabolism > Metabolism of cofactors and vitamins

[Pantothenate biosynthesis, valine/L-aspartate => pantothenate (module M00119, complete in this genome)]
1. L-Valine <=> 3-Methyl-2-oxobutanoic acid. L-Valine + 2-Oxoglutarate <=> 3-Methyl-2-oxobutanoic acid + L-Glutamate (R01214, EC 2.6.1.42). Catalysed by branched-chain amino acid aminotransferase: Lcho_1301.
2. 3-Methyl-2-oxobutanoic acid => 2-Dehydropantoate. 5,10-Methylenetetrahydrofolate + 3-Methyl-2-oxobutanoic acid + H2O <=> Tetrahydrofolate + 2-Dehydropantoate (R01226, EC 2.1.2.11). Catalysed by 3-methyl-2-oxobutanoate hydroxymethyltransferase: Lcho_1178, Lcho_3289.
3. 2-Dehydropantoate <=> (R)-Pantoate. (R)-Pantoate + NADP+ <=> 2-Dehydropantoate + NADPH + H+ (R02472, EC 1.1.1.169). Catalysed by 2-dehydropantoate 2-reductase: Lcho_0153.
4. New starting compound: L-Aspartate => beta-Alanine. L-Aspartate <=> beta-Alanine + CO2 (R00489, EC 4.1.1.11). Catalysed by aspartate 1-decarboxylase: Lcho_2657.
5. (R)-Pantoate + beta-Alanine => Pantothenate. ATP + (R)-Pantoate + beta-Alanine <=> AMP + Diphosphate + Pantothenate (R02473, EC 6.3.2.1). Catalysed by pantoate--beta-alanine ligase: Lcho_1177.

[Coenzyme A biosynthesis, pantothenate => CoA (module M00120, complete in this genome)]
1. Pantothenate => D-4'-Phosphopantothenate. ATP + Pantothenate <=> ADP + D-4'-Phosphopantothenate (R03018, EC 2.7.1.33). Catalysed by type III pantothenate kinase: Lcho_3839.
2. D-4'-Phosphopantothenate => (R)-4'-Phosphopantothenoyl-L-cysteine. CTP + D-4'-Phosphopantothenate + L-Cysteine <=> CMP + Diphosphate + (R)-4'-Phosphopantothenoyl-L-cysteine (R04231, EC 6.3.2.5). Catalysed by phosphopantothenoylcysteine decarboxylase / phosphopantothenate---cysteine ligase: Lcho_2645.
3. (R)-4'-Phosphopantothenoyl-L-cysteine => Pantetheine 4'-phosphate. (R)-4'-Phosphopantothenoyl-L-cysteine <=> Pantetheine 4'-phosphate + CO2 (R03269, EC 4.1.1.36). Catalysed by phosphopantothenoylcysteine decarboxylase / phosphopantothenate---cysteine ligase: Lcho_2645.
4. Pantetheine 4'-phosphate <=> Dephospho-CoA. ATP + Pantetheine 4'-phosphate <=> Diphosphate + Dephospho-CoA (R03035, EC 2.7.7.3). Catalysed by pantetheine-phosphate adenylyltransferase: Lcho_3502.
5. Dephospho-CoA => CoA. ATP + Dephospho-CoA <=> ADP + CoA (R00130, EC 2.7.1.24). Catalysed by dephospho-CoA kinase: Lcho_0547.

[Further reactions]
  3-Aminopropanal => beta-Alanine. 3-Aminopropanal + NAD+ + H2O <=> beta-Alanine + NADH + H+ (R00904, EC 1.2.1.3). Catalysed by aldehyde dehydrogenase (NAD+): Lcho_0928.
  CoA + Apo-[acyl-carrier protein] => Acyl-carrier protein + Adenosine 3',5'-bisphosphate. CoA + Apo-[acyl-carrier protein] <=> Adenosine 3',5'-bisphosphate + Acyl-carrier protein (R01625, EC 2.7.8.7, 2.7.8.-). Catalysed by holo-[acyl-carrier protein] synthase: Lcho_0594; 4'-phosphopantetheinyl transferase: Lcho_1144.
  Pyruvate => (S)-2-Acetolactate. (S)-2-Acetolactate + CO2 <=> 2 Pyruvate (R00226, EC 2.2.1.6). Catalysed by acetolactate synthase I/II/III large subunit: Lcho_2893; acetolactate synthase I/III small subunit: Lcho_2892.
  (S)-2-Acetolactate => (R)-2,3-Dihydroxy-3-methylbutanoate. (R)-2,3-Dihydroxy-3-methylbutanoate + NADP+ <=> (S)-2-Acetolactate + NADPH + H+ (R04439, EC 1.1.1.86). Catalysed by ketol-acid reductoisomerase: Lcho_2891.
  (R)-2,3-Dihydroxy-3-methylbutanoate => 3-Methyl-2-oxobutanoic acid. (R)-2,3-Dihydroxy-3-methylbutanoate <=> 3-Methyl-2-oxobutanoic acid + H2O (R04441, EC 4.2.1.9). Catalysed by dihydroxy-acid dehydratase: Lcho_1490.
  3-Ureidopropionate => beta-Alanine. 3-Ureidopropionate + H2O <=> beta-Alanine + CO2 + Ammonia (R00905, EC 3.5.1.6). Catalysed by beta-ureidopropionase / N-carbamoyl-L-amino-acid hydrolase: Lcho_1099.
  Pantetheine => Pantetheine 4'-phosphate. ATP + Pantetheine <=> ADP + Pantetheine 4'-phosphate (R02971, EC 2.7.1.33). Catalysed by type III pantothenate kinase: Lcho_3839.
  N-((R)-Pantothenoyl)-L-cysteine => (R)-4'-Phosphopantothenoyl-L-cysteine. ATP + N-((R)-Pantothenoyl)-L-cysteine <=> ADP + (R)-4'-Phosphopantothenoyl-L-cysteine (R04391, EC 2.7.1.33). Catalysed by type III pantothenate kinase: Lcho_3839.

[Modules complete in this genome]
  Valine/isoleucine biosynthesis, pyruvate => valine / 2-oxobutanoate => isoleucine (M00019)
  Pantothenate biosynthesis, valine/L-aspartate => pantothenate (M00119)
  Coenzyme A biosynthesis, pantothenate => CoA (M00120)
